FXIIa activates plasma kallikrein-kinin system

Organism: Drosophila melanogaster
Source: Reactome R-DME-9970672; GO: plasma kallikrein-kinin cascade (GO:0002353)

Inferred computationally, by protein orthology, from the curated human pathway; names of forms and residue numbers follow that pathway's proteins.

Parent pathway: Innate Immune System
Sub-pathways:
- Regulation of FXIIa and plasma kallikrein activity

Evidence (PubMed): 291905, 31766871, 11733491, 29376892, 37399947, 8662673, 8710908, 35252738, 9520414, 36863563, 19620781, 16113074, 14691562, 23744584, 35916558, 24108126, 28993777, 14691569, 9294114, 22993391, 32824565, 20634381, 4239105, 9427705, 25324000, 12944405, 34759348, 11079780, 26149053, 35669477, 30394658, 28069606, 35086137, 1304876, 3081506, 11986212, 37711466, 659637, 14996700, 34440682, 27550920, 21297000, 33307564, 11204562, 11247797, 29237166, 3650269, 28049643, 9226169, 10596854, 11830581, 32559765, 11168375, 31218444, 33397811, 26565070, 29483100, 1527088, 26707513, 7252410, 483248, 8029800

Members (sub-pathways included) (22): CG1299, CG13744, CG43366, CG8170, Corin, Spn100A, Spn27A, Spn31A, Spn42Da, Spn42Db, Spn42Dc, Spn47C, Spn55B, Spn75F, Spn77Ba, Spn77Bb, Spn77Bc, Spn85F, Spn88Ea, Spn88Eb, flz, nec